Lipoprotein biosynthesis (signal peptide cleavage) in Rubidibacter lacunae KORDI 51-2

Class: Protein modification. Proteins placed by automatic annotation (unreviewed entries).

Other members. Genes: lspA (KR51_00012090, U5DR19)
